Phosphatidylinositol phosphate biosynthesis in Micromonospora wenchangensis

Class: Phospholipid metabolism. Proteins placed by automatic annotation (unreviewed entries).

Member. Genes: B5D80_12610 (A0A246RMP7)
  a CDP-1,2-diacyl-sn-glycerol + 1D-myo-inositol 3-phosphate = a 1,2-diacyl-sn-glycero-3-phospho-(1D-myo-inositol-3-phosphate) + CMP + H(+) [RHEA:60504]
  1,2-di-(9Z-octadecenoyl)-sn-glycero-3-cytidine-5'-diphosphate + 1D-myo-inositol 3-phosphate = 1,2-di-(9Z-octadecenoyl)-sn-glycero-3-phospho-(1D-myo-inositol-3-phosphate) + CMP + H(+) [RHEA:61216]
